Organism: Bos taurus

Ligands in cell-cell communication lists:
FLRT1: listed by ConnectomeDB2025; inferred from the human pair; PMID 22405201
FLRT2: listed by ConnectomeDB2025; inferred from the human pair; PMID 22405201
FLRT3: listed by ConnectomeDB2025; inferred from the human pair; PMID 22405201, 24273166, 30477585
NRXN1 (Neurexin-1): listed by ConnectomeDB2025; inferred from the human pair; PMID 22262843
TAFA2: listed by ConnectomeDB2025; inferred from the human pair; PMID 37944639
TENM2: listed by ConnectomeDB2025; inferred from the human pair; PMID 21724987, 24273166
TENM3: listed by ConnectomeDB2025; inferred from the human pair; PMID 30477585
TENM4: listed by ConnectomeDB2025; inferred from the human pair; PMID 24273166, 30477585

Receptor: ADGRL1
Protein name: Adhesion G protein-coupled receptor L1